Organism: Methanosarcina siciliae T4/M. Proteins placed by automatic annotation (unreviewed entries).

Sub-pathway: L-serine from 3-phospho-D-glycerate
Step 1 of 3: phosphoglycerate dehydrogenase (EC 1.1.1.95). Genes: MSSIT_0507 (A0A0E3L7R4)
  (2R)-3-phosphoglycerate + NAD(+) = 3-phosphooxypyruvate + NADH + H(+) [RHEA:12641]
Step 2 of 3: phosphoserine transaminase (EC 2.6.1.52). Genes: serC (MSSIT_2148, A0A0E3P5E1)
  O-phospho-L-serine + 2-oxoglutarate = 3-phosphooxypyruvate + L-glutamate [RHEA:14329]
  4-(phosphooxy)-L-threonine + 2-oxoglutarate = (R)-3-hydroxy-2-oxo-4-phosphooxybutanoate + L-glutamate [RHEA:16573]

Not placed at a step:
Other members. Genes: MSSIT_3701 (A0A0E3P8T1)

Pathway: L-serine biosynthesis (amino-acid biosynthesis) in Methanosarcina siciliae T4/M.
